Prephenate biosynthesis in Brumicola pallidula DSM 14239 = ACAM 615

Class: Metabolic intermediate biosynthesis. Proteins placed by automatic annotation (unreviewed entries).

Sub-pathway: prephenate from chorismate
Step 1 of 1: chorismate mutase (EC 5.4.99.5); prephenate dehydratase (EC 4.2.1.51). Genes: pheA (GPAL_1550, K6Y6K5)
  chorismate = prephenate [RHEA:13897]
  prephenate + H(+) = 3-phenylpyruvate + CO2 + H2O [RHEA:21648]

Not placed at a step:
Other members. Genes: tyrA (GPAL_1551, K6ZYP1)
